Organism: Lupinus albus
Source: MapMan bin assignment (PLAZA 5.0)

Genes assigned to this bin (12):
Lalb_Chr11g0063231, Lalb_Chr03g0037241, Lalb_Chr06g0170561, Lalb_Chr01g0020981, Lalb_Chr20g0107881, Lalb_Chr01g0019611, Lalb_Chr02g0152591, Lalb_Chr06g0169071, Lalb_Chr21g0312071, Lalb_Chr12g0199921, Lalb_Chr14g0368641, Lalb_Chr02g0150141

MapMan bin: Protein modification > phosphorylation > AGC protein kinase superfamily > protein kinase (AGC-VII/NDR)
Identifier: 18.4.6.4
Parent bin: Protein modification > phosphorylation > AGC protein kinase superfamily
